Pathway: Cornified envelope formation - Metarhizium robertsii
KEGG pathway maj04382
Organism: Metarhizium robertsii (Eukaryotes > Fungi > Ascomycetes > Sordariomycetes)
The steps and any description are KEGG's general ones. This genome's genes are matched to them by orthology.
Class: Organismal Systems > Development and regeneration

Genes
- MAA_06891: very long-chain acyl-CoA synthetase/fatty acid transporter [K08745; EC 6.2.1.-]
- MAA_02468: serine palmitoyltransferase 2 [K00654; EC 2.3.1.50]
- MAA_04457: serine palmitoyl CoA transferase subunit-like protein [K00654; EC 2.3.1.50]
- MAA_07092: 3-ketodihydrosphingosine reductase [K04708; EC 1.1.1.102]
- MAA_09498: 3-ketodihydrosphingosine reductase tsc10 [K04708; EC 1.1.1.102]
- MAA_01449: glycosyltransferase family 21 protein [K00720; EC 2.4.1.80]
- MAA_05891: alpha/beta hydrolase fold protein [K08726; EC 3.3.2.10, 3.1.3.76]
- MAA_08508: Epoxide hydrolase-like protein [K08726; EC 3.3.2.10, 3.1.3.76]
- MAA_05062: serine/threonine-protein phosphatase PP2A catalytic subunit [K04382; EC 3.1.3.16]
- MAA_03580: protein phosphatase PP2A regulatory subunit [K03456]
- MAA_00251: protein phosphatase PP2A regulatory subunit [K04354]
- MAA_00951: Protein phosphatase 2A, regulatory
- MAA_06171: serine/threonine protein phosphatase 2A [K11584]
- MAA_00494: protein-arginine deiminase type-4 [K01481; EC 3.5.3.15]
- MAA_01277: protein-arginine deiminase type-4 [K01481; EC 3.5.3.15]
- MAA_01700: protein-arginine deiminase type-4 [K01481; EC 3.5.3.15]
- MAA_04982: protein-arginine deiminase type-4 [K01481; EC 3.5.3.15]
- MAA_07199: arginine deiminase type-3 [K01481; EC 3.5.3.15]
- MAA_07603: arginine deiminase type-3 [K01481; EC 3.5.3.15]
- MAA_07849: protein-arginine deiminase type-4 [K01481; EC 3.5.3.15]
- MAA_07907: protein-arginine deiminase type-4 [K01481; EC 3.5.3.15]
- MAA_10093: protein-arginine deiminase type-4 [K01481; EC 3.5.3.15]
- MAA_10181: protein-arginine deiminase type-4 [K01481; EC 3.5.3.15]
- MAA_10557: protein-arginine deiminase type-4 [K01481; EC 3.5.3.15]
- MAA_00781: peptidase C1-like family protein [K01372; EC 3.4.22.40]
